Organism: Haloferax marisrubri. Proteins placed by automatic annotation (unreviewed entries).

Member: GTP cyclohydrolase IV (EC 3.5.4.39). Genes: mptA (AUR65_010055, A0A2P4NRF1)
  GTP + H2O = 7,8-dihydroneopterin 2',3'-cyclic phosphate + formate + diphosphate + H(+) [RHEA:25860]
Member: beta-ribofuranosylphenol 5'-phosphate synthase (EC 2.4.2.54). Genes: AUR65_005810 (A0A2P4NTW9)
  5-phospho-alpha-D-ribose 1-diphosphate + 4-hydroxybenzoate + H(+) = 4-(beta-D-ribofuranosyl)phenol 5'-phosphate + CO2 + diphosphate [RHEA:48556]

Pathway: 5,6,7,8-tetrahydromethanopterin biosynthesis (cofactor biosynthesis) in Haloferax marisrubri.
